One subsystem of Gut microbiome atlas model msp_0424, a genome-scale metabolic model of unclassified Christensenellaceae-Catabacteriaceae (metagenomic species pangenome msp_0424): 5 reactions.
The model file names no subsystems; reactions are grouped by the subsystem or pathway that their identifiers have in BiGG, VMH, KEGG or MetaCyc, so a group may be only a fragment of its pathway.

1. ATP:D-glucose 6-phosphotransferase, EC 2.7.1.1, 2.7.1.2
   ATP + D-Glucose => ADP + D-glucose-6-phosphate  (cytosol)

2. myo-Inositol:NAD+ 2-oxidoreductase, EC 1.1.1.18
   NADH + H+ + 2-Inosose => NAD + L-Inositol  (cytosol)

3. 1D-myo-Inositol 3-phosphate phosphahydrolase, EC 3.1.3.25
   H2O + Inositol 3-phosphate => Phosphate + H+ + L-Inositol  (cytosol)

4. dTTP:alpha-D-glucose-1-phosphate thymidylyltransferase, EC 2.7.7.24, 2.7.7.33
   Glucose-1-phosphate + TTP <=> PPi + dTDPglucose  (cytosol)

5. dTDPglucose 4,6-hydro-lyase, EC 4.2.1.46
   dTDPglucose => H2O + dTDP-4-oxo-6-deoxy-D-glucose  (cytosol)

Subsystem: Streptomycin biosynthesis